7q11.23 distal copy number variation
Gallus gallus pathway, WikiPathways WP5401
This pathway was inferred from Homo sapiens pathway WP5401.gpml (WP5401_r140836) with a 82.0% conversion rate.
Classified as: disease pathway

Deletion or duplication of the region chr7:75,138,294-76,064,412, also known as 7q11.23 distal (OMIM # 613729), are rare genetic disorders and can cause different neurological and neuropsychiatric symptoms. Patients are often observed with epilepsy and neurodevelopmental delay.

Interactions:
- chr7:75,138,294 -> chr7:76,064,412
- RHBDD2 -> Unknown function
- TMEM120A binds TMEM120B (PMID 26024229)
- TMEM120A binds LMNA (PMID 26024229)
- TMEM120B binds LMNA (PMID 26024229)
- STYXL1 -| G3BP1 (PMID 20180778, 23163895)
- STYXL1 -| PTPMT1 (PMID 24709986, 21262771)
- G3BP1 stimulates Stress granule formation
- PTPMT1 stimulates [Apoptosis] (PMID 21262771)
- SRRM3 -> Unknown function
- HSPB1 -> Chaperone (PMID 10383393, 20178975)
- YWHAG stimulates RAF1 (PMID 10433554)
- YWHAG stimulates EPB41L3 (PMID 11996670)
- YWHAG stimulates KIF1C (PMID 10559254)
- YWHAG stimulates SFN (PMID 15778465)
- YWHAG -| DAPK2 (PMID 26047703)
- SSC4D -> Unknown function
- ZP3 binds ZP1 (PMID 28886344)
- ZP3 binds ZP2 (PMID 28886344)
- (S)-malate => Oxaloacetate (catalysed by MDH2; Rhea 21432; PMID 27989324)
- NADPH => NADP+ (catalysed by POR)
- NAD+ => NADH (catalysed by MDH2; Rhea 21432; PMID 27989324)
- Oxidized [cytochrome P450] => Reduced [cytochrome P450] (catalysed by POR)

Also drawn, without a connecting line: MIR4651; SNORA14A

Genes and proteins (21): SNORA14A, MDH2, SRRM3, YWHAG, LMNA, HSPB1, RAF1, RHBDD2, ZP1, STYXL1, TMEM120B, POR, TMEM120A, EPB41L3, G3BP1, PTPMT1, SFN, ZP3, DAPK2, SSC4D, ZP2

Metabolites: (S)-malate, Oxidized [cytochrome P450], NADP+, NADPH, Reduced [cytochrome P450], NAD+, Oxaloacetate, NADH

Linked pathways: Apoptosis
Notes on components:
- YWHAG: 14-3-3 protein gamma
References:
- Barr JE et al. (2013) The pseudophosphatase MK-STYX inhibits stress granule assembly independently of Ser149 phosphorylation of G3BP-1. FEBS J. PMID 23163895
- Hinton SD et al. (2010) The pseudophosphatase MK-STYX interacts with G3BP and decreases stress granule formation. Biochem J. PMID 20180778
- Yu T et al. (2002) The 4.1/ezrin/radixin/moesin domain of the DAL-1/Protein 4.1B tumour suppressor interacts with 14-3-3 proteins. Biochem J. PMID 11996670
- Benzinger A et al. (2005) Targeted proteomic analysis of 14-3-3 sigma, a p53 effector commonly silenced in cancer. Mol Cell Proteomics. PMID 15778465
- Dorner C et al. (1999) The kinesin-like motor protein KIF1C occurs in intact cells as a dimer and associates with proteins of the 14-3-3 family. J Biol Chem. PMID 10559254
- Chen T et al. (2017) A Recurrent Missense Mutation in ZP3 Causes Empty Follicle Syndrome and Female Infertility. Am J Hum Genet. PMID 28886344
- Niemi NM et al. (2011) MK-STYX, a catalytically inactive phosphatase regulating mitochondrially dependent apoptosis. Mol Cell Biol. PMID 21262771
- Yuasa K et al. (2015) Suppression of death-associated protein kinase 2 by interaction with 14-3-3 proteins. Biochem Biophys Res Commun. PMID 26047703
- Batrakou DG et al. (2015) TMEM120A and B: Nuclear Envelope Transmembrane Proteins Important for Adipocyte Differentiation. PLoS One. PMID 26024229
- Ait-El-Mkadem S et al. (2017) Mutations in MDH2, Encoding a Krebs Cycle Enzyme, Cause Early-Onset Severe Encephalopathy. Am J Hum Genet. PMID 27989324
- Autieri MV et al. (1999) 14-3-3Gamma interacts with and is phosphorylated by multiple protein kinase C isoforms in PDGF-stimulated human vascular smooth muscle cells. DNA Cell Biol. PMID 10433554
- Rogalla T et al. (1999) Regulation of Hsp27 oligomerization, chaperone function, and protective activity against oxidative stress/tumor necrosis factor alpha by phosphorylation. J Biol Chem. PMID 10383393
- Niemi NM et al. (2014) The pseudophosphatase MK-STYX physically and genetically interacts with the mitochondrial phosphatase PTPMT1. PLoS One. PMID 24709986
- Almeida-Souza L et al. (2010) Increased monomerization of mutant HSPB1 leads to protein hyperactivity in Charcot-Marie-Tooth neuropathy. J Biol Chem. PMID 20178975